A KEGG organism pathway
Organism: Nymphaea colorata (blue-petal water lily) (Eukaryotes > Plants > Basal angiosperms > Water-lily family)
Derived from the reference map by orthology, which does not show that the pathway is active here.

Reaction sequence 1:
(1) D-Fructose 6-phosphate => D-Mannose 6-phosphate. D-Mannose 6-phosphate <=> D-Fructose 6-phosphate (R00772, EC 5.3.1.8). Catalysed by mannose-6-phosphate isomerase: 116264863.
(2) D-Mannose 6-phosphate <=> D-Mannose 1-phosphate (R01818, EC 5.4.2.8). Catalysed by phosphomannomutase: 116252111.
(3) D-Mannose 1-phosphate => GDP-mannose. GTP + D-Mannose 1-phosphate <=> Diphosphate + GDP-mannose (R00885, EC 2.7.7.13). Catalysed by mannose-1-phosphate guanylyltransferase: 116250772, 116255174, 116256494, 116258964.
(4) GDP-mannose <=> GDP-L-galactose (R00889, EC 5.1.3.18). Catalysed by GDP-D-mannose 3', 5'-epimerase: 116256868, 116258167.
(5) GDP-L-galactose => beta-L-Galactose 1-phosphate. GDP-L-galactose + D-Mannose 1-phosphate <=> beta-L-Galactose 1-phosphate + GDP-mannose (R07678, EC 2.7.7.69). Catalysed by GDP-L-galactose phosphorylase: 116257728, 116258005.
(6) beta-L-Galactose 1-phosphate => L-Galactose. beta-L-Galactose 1-phosphate + H2O <=> L-Galactose + Orthophosphate (R07674, EC 3.1.3.93). Catalysed by inositol-phosphate phosphatase / L-galactose 1-phosphate phosphatase: 116259296; inositol-phosphate phosphatase / L-galactose 1-phosphate phosphatase / histidinol-phosphatase: 116246642.
(7) L-Galactose => L-Galactono-1,4-lactone. L-Galactose + NAD+ <=> L-Galactono-1,4-lactone + NADH + H+ (R07675, EC 1.1.1.316). Catalysed by L-galactose dehydrogenase: 116251589.
(8) L-Galactono-1,4-lactone => Ascorbate. L-Galactono-1,4-lactone + 2 Ferricytochrome c <=> Ascorbate + 2 Ferrocytochrome c + 2 H+ (R00640, EC 1.3.2.3). Catalysed by L-galactono-1,4-lactone dehydrogenase: 116246335.

Reaction sequence 2:
(1) myo-Inositol => D-Glucuronate. myo-Inositol + Oxygen <=> D-Glucuronate + H2O (R01184, EC 1.13.99.1). Catalysed by inositol oxygenase: 116246329.
(2) D-Glucuronate <=> D-Glucuronate 1-phosphate. ATP + D-Glucuronate <=> ADP + D-Glucuronate 1-phosphate (R01476, EC 2.7.1.43). Catalysed by glucuronokinase: 116254066.
(3) D-Glucuronate 1-phosphate => UDP-glucuronate. UTP + D-Glucuronate 1-phosphate <=> Diphosphate + UDP-glucuronate (R01381, EC 2.7.7.64). Catalysed by UDP-sugar pyrophosphorylase: 116261024.

Reaction sequence 3:
(1) UDP-glucose => UDP-glucuronate. UDP-glucose + H2O + 2 NAD+ <=> UDP-glucuronate + 2 NADH + 2 H+ (R00286, EC 1.1.1.22). Catalysed by UDPglucose 6-dehydrogenase: 116257312, 116257674, 116259028.
(2) UDP-glucuronate <=> UDP-D-galacturonate (R01385, EC 5.1.3.6). Catalysed by UDP-glucuronate 4-epimerase: 116250730, 116251149, 116245710, 116246775, 116258176, 116259406.

Further reactions:
* D-Glucuronate <=> L-Gulonate. L-Gulonate + NADP+ <=> D-Glucuronate + NADPH + H+ (R01481, EC 1.1.1.2). Catalysed by alcohol dehydrogenase (NADP+): 116262933, 116254323, 116255002.
* L-Gulono-1,4-lactone => L-xylo-Hexulonolactone. L-Gulono-1,4-lactone + Oxygen <=> L-xylo-Hexulonolactone + Hydrogen peroxide (R03184, EC 1.1.3.8). Catalysed by L-gulonolactone oxidase: 116263615, 116263966, 116263991, 116263996, 116264555, 116267246, 116260054.
* D-Glucuronolactone <=> D-Glucarate. D-Glucuronolactone + NAD+ + 2 H2O <=> D-Glucarate + NADH + H+ (R02957, EC 1.2.1.3). Catalysed by aldehyde dehydrogenase (NAD+): 116250570, 116245278, 116266918, 116268098, 116259855; aldehyde dehydrogenase family 7 member A1: 116258957.
* 2,5-Dioxopentanoate <=> 2-Oxoglutarate. 2,5-Dioxopentanoate + NADP+ + H2O <=> 2-Oxoglutarate + NADPH + H+ (R00264, EC 1.2.1.3). Catalysed by aldehyde dehydrogenase (NAD+): 116250570, 116245278, 116266918, 116268098, 116259855.
* Ascorbate => Dehydroascorbate. Oxygen + 2 Ascorbate <=> 2 Dehydroascorbate + 2 H2O (R00068, EC 1.10.3.3). Catalysed by L-ascorbate oxidase: 116252180, 116263217, 116253900, 116254298.
* Dehydroascorbate <=> Ascorbate. Dehydroascorbate + 2 Glutathione <=> Glutathione disulfide + Ascorbate (R01108, EC 1.8.5.1). Catalysed by glutathione dehydrogenase/transferase: 116254866, 116255819.
* Monodehydroascorbate => Ascorbate. NAD+ + 2 Ascorbate <=> NADH + 2 Monodehydroascorbate + H+ (R00095, EC 1.6.5.4). Catalysed by monodehydroascorbate reductase (NADH): 116262308, 116264701, 116248101, 116259347.
* Ascorbate => Dehydroascorbate. Ascorbate + 2 Ferricytochrome c <=> Dehydroascorbate + 2 Ferrocytochrome c + 2 H+ (R07679, EC 1.3.2.3). Catalysed by L-galactono-1,4-lactone dehydrogenase: 116246335.
* Ascorbate => Monodehydroascorbate. 2 Ascorbate + Hydrogen peroxide <=> 2 Monodehydroascorbate + 2 H2O (R09540, EC 1.11.1.11). Catalysed by L-ascorbate peroxidase: 116254643, 116255429, 116266532, 116255882, 116245954, 116248806, 116260421.
* GDP-mannose <=> GDP-L-gulose (R07672, EC 5.1.3.18). Catalysed by GDP-D-mannose 3', 5'-epimerase: 116256868, 116258167.
* GDP-L-gulose <=> GDP-L-galactose (R07673, EC 5.1.3.-). Catalysed by GDP-D-mannose 3', 5'-epimerase: 116256868, 116258167.

The pathway described above: Ascorbate and aldarate metabolism - Nymphaea colorata (blue-petal water lily)
KEGG pathway ncol00053
Class: Metabolism > Carbohydrate metabolism

Modules complete in this genome:
* Ascorbate biosynthesis, plants, fructose-6P => ascorbate (M00114)
* UDP-GlcA/GalA biosynthesis, UDP-Glc => UDP-GlcA => UDP-GalA (M00999)
* UDP-GlcA biosynthesis, myo-inositol => GlcA => UDP-GlcA (M00994)
